Organism: Rattus norvegicus (translated from human by orthology)
Evidence: text mining, prediction, high-throughput screens or automatic expansion of pathway diagrams; not curated as such by hand

Text-mined or predicted regulation:
- Ppara (Peroxisome proliferator-activated receptor alpha) represses transcription of [this gene product] [GEREDB; PMID 16794006, 18245819]
- Kat7 (Histone acetyltransferase KAT7) induces transcription of [this gene product] [ExTRI; PMID 22288532]
- Nr1h4 represses transcription of [this gene product] [GEREDB; PMID 18298956]
- Zfp263 regulates transcription of [this gene product] [ENCODE-proximal, PAZAR, DoRothEA confidence D; PMID 19887448]
- Transcription factors without a cited paper, each regulates transcription of [this gene product]: A6IHU9, Egr1, Esr1 [PAZAR, DoRothEA confidence D]

Target: Pcsk9
Identifier: P59996
Protein name: Proprotein convertase subtilisin/kexin type 9